Pathway: Vitamin B6 metabolism - Paraglaciecola sp. T6c
KEGG pathway pat00750
Organism: Paraglaciecola sp. T6c (Prokaryotes > Bacteria > other Gammaproteobacteria > Paraglaciecola)
Projected from a reference pathway through KEGG orthologs, so not all of it need apply to this organism.
Class: Metabolism > Metabolism of cofactors and vitamins

[Pyridoxal phosphate biosynthesis, erythrose-4P => pyridoxal-P (module M00124, complete in this genome)]
1. D-Erythrose 4-phosphate <=> 4-Phospho-D-erythronate. D-Erythrose 4-phosphate + NAD+ + H2O <=> 4-Phospho-D-erythronate + NADH + H+ (R01825, EC 1.2.1.72). Catalysed by D-erythrose 4-phosphate dehydrogenase: Patl_3329.
2. 4-Phospho-D-erythronate <=> 2-Oxo-3-hydroxy-4-phosphobutanoate. 4-Phospho-D-erythronate + NAD+ <=> 2-Oxo-3-hydroxy-4-phosphobutanoate + NADH + H+ (R04210, EC 1.1.1.290). Catalysed by erythronate-4-phosphate dehydrogenase: Patl_3364.
3. 2-Oxo-3-hydroxy-4-phosphobutanoate <=> O-Phospho-4-hydroxy-L-threonine. O-Phospho-4-hydroxy-L-threonine + 2-Oxoglutarate <=> 2-Oxo-3-hydroxy-4-phosphobutanoate + L-Glutamate (R05085, EC 2.6.1.52). Catalysed by phosphoserine aminotransferase: Patl_2469.
4. O-Phospho-4-hydroxy-L-threonine => 2-Amino-3-oxo-4-phosphonooxybutyrate. O-Phospho-4-hydroxy-L-threonine + NAD+ <=> 2-Amino-3-oxo-4-phosphonooxybutyrate + NADH + H+ (R05681, EC 1.1.1.262). Catalysed by 4-hydroxythreonine-4-phosphate dehydrogenase: Patl_3420.
5. 2-Amino-3-oxo-4-phosphonooxybutyrate => 3-Amino-2-oxopropyl phosphate. 2-Amino-3-oxo-4-phosphonooxybutyrate <=> 3-Amino-2-oxopropyl phosphate + CO2 (R07406, EC 1.1.1.262). Catalysed by 4-hydroxythreonine-4-phosphate dehydrogenase: Patl_3420.
6. 3-Amino-2-oxopropyl phosphate => Pyridoxine phosphate. 3-Amino-2-oxopropyl phosphate + 1-Deoxy-D-xylulose 5-phosphate <=> Pyridoxine phosphate + Orthophosphate + 2 H2O (R05838, EC 2.6.99.2). Catalysed by pyridoxine 5-phosphate synthase: Patl_3709.
7. Pyridoxine phosphate => Pyridoxal phosphate. Pyridoxine phosphate + Oxygen <=> Hydrogen peroxide + Pyridoxal phosphate (R00278, EC 1.4.3.5). Catalysed by pyridoxamine 5'-phosphate oxidase: Patl_3147, Patl_4053.

[Further reactions]
* O-Phospho-4-hydroxy-L-threonine => 4-Hydroxy-L-threonine. O-Phospho-4-hydroxy-L-threonine + H2O <=> 4-Hydroxy-L-threonine + Orthophosphate (R05086, EC 4.2.3.1). Catalysed by threonine synthase: Patl_3578.
* Pyridoxine <=> Pyridoxal. Pyridoxine + Oxygen <=> Pyridoxal + Hydrogen peroxide (R01711, EC 1.4.3.5). Catalysed by pyridoxamine 5'-phosphate oxidase: Patl_3147, Patl_4053.
* Pyridoxamine phosphate => Pyridoxal phosphate. Pyridoxamine phosphate + H2O + Oxygen <=> Pyridoxal phosphate + Ammonia + Hydrogen peroxide (R00277, EC 1.4.3.5). Catalysed by pyridoxamine 5'-phosphate oxidase: Patl_3147, Patl_4053.
* Pyridoxamine <=> Pyridoxal. Pyridoxamine + H2O + Oxygen <=> Pyridoxal + Ammonia + Hydrogen peroxide (R01710, EC 1.4.3.5). Catalysed by pyridoxamine 5'-phosphate oxidase: Patl_3147, Patl_4053.

[Modules complete in this genome]
* Pyridoxal phosphate biosynthesis, erythrose-4P => pyridoxal-P (M00124)
